Type V secretion system in Aliiroseovarius crassostreae S044

Genome GCF_025137635.1 (Alphaproteobacteria); 1 of 4 orthologous groups present.

- TamB, Autotransporter translocation and assembly protein TamB (COG2911): K3J57_RS15665 (WP_259797856.1, 1253 aa)
Not found in this genome: FhaC (COG2831), Hia (COG5295), EstA (COG5571)
